Isomerases: intramolecular transferases (EC 5.4) in the metabolic network seed_Seed107806_1 of Buchnera aphidicola subsp. Acyrthosiphon pisum (strain APS) (Acyrthosiphon pisum symbiotic bacterium)

- 2-Phospho-D-glycerate 2,3-phosphomutase (rxn01106): (2R)-2-phosphoglycerate <=> (2R)-3-phosphoglycerate [cytoplasm]. Genes: peg.295. EC 5.4.2.11, 5.4.2.12
- 2-deoxy-D-ribose 1-phosphate 1,5-phosphomutase (rxn01986): 2-deoxy-alpha-D-ribose 1-phosphate <=> 2-deoxy-D-ribose 5-phosphate [cytoplasm]. Genes: peg.516. EC 5.4.2.7
- Chorismate pyruvatemutase (rxn01256): chorismate => prephenate [cytoplasm]. Genes: peg.377. EC 5.4.99.5
- D-Ribose 1,5-phosphomutase (rxn00778): alpha-D-ribose 1-phosphate + 2 H(+) <=> alpha-D-ribofuranose 5-phosphate [cytoplasm]. Genes: peg.516. EC 5.4.2.7
- alpha-D-Glucose 1-phosphate 1,6-phosphomutase (rxn00704): D-glucose 6-phosphate <=> alpha-D-glucose 1-phosphate [cytoplasm]. EC 5.4.2.2, 5.4.2.5
- D-Glucosamine 1-phosphate 1,6-phosphomutase (rxn01485): alpha-D-glucosamine 6-phosphate <=> alpha-D-glucosamine 1-phosphate [cytoplasm]. Genes: peg.366. EC 5.4.2.10
